One subsystem of EMBL GEMs Pseudonocardia autotrophica NRRL B 16064, a genome-scale metabolic model of Pseudonocardia autotrophica NRRL B 16064: 10 reactions and 6 genes.
The model file names no subsystems; reactions are grouped by the subsystem or pathway that their identifiers have in BiGG, VMH, KEGG or MetaCyc, so a group may be only a fragment of its pathway.

- H+ + NADPH + O2 + Palmitoyl-CoA (n-C16:0CoA) → 2 H2O + Hexadecenoyl-CoA (n-C16:1CoA) + NADP+ in the cytosol. Palmitoyl CoA desaturase  n C160CoA   n C161CoA (EC 1.14.19.1), encoded by WP_051737331.1.
- ATP + 9 CoA + 7 FAD + 8 H2O + 8 NAD+ + Octadecenoate (n-C18:1) → 9 Acetyl-CoA + AMP + 7 FADH2 + 8 H+ + 8 NADH + Diphosphate in the cytosol. FAO10, encoded by WP_037044751.1 and WP_037045055.1 and WP_037052111.1 and WP_081924651.1.
- ATP + 8 CoA + 6 FAD + 7 H2O + Hexadecenoate (n-C16:1) + 7 NAD+ → 8 Acetyl-CoA + AMP + 6 FADH2 + 7 H+ + 7 NADH + Diphosphate in the cytosol. FAO11, encoded by WP_037044751.1 and WP_037045055.1 and WP_037052111.1 and WP_081924651.1.
- Dodecanoate (n-C12:0) + 3 H+ + Malonyl-CoA + 2 NADPH → CO2 + CoA + H2O + 2 NADP+ + Tetradecanoate (n-C14:0) in the cytosol. Fatty acid synthase  n C140 (EC 2.3.1.85), encoded by WP_037052398.1.
- ATP + 7 CoA + 6 FAD + 6 H2O + 6 NAD+ + Tetradecanoate (n-C14:0) → 7 Acetyl-CoA + AMP + 6 FADH2 + 6 H+ + 6 NADH + Diphosphate in the cytosol. Fatty acid oxidation (tetradecanoate), encoded by WP_037044751.1 and WP_037045055.1 and WP_037052111.1 and WP_081924651.1.
- H2O + Phosphatidyl 1D myo inositol → 1,2-Diacyl-sn-glycerol (dihexadecanoyl, n-C16:0) + H+ + 1D-myo-Inositol 1-phosphate in the cytosol. PLCD, no gene assigned.
- H2O + Phosphatidylethanolamine (dihexadecanoyl, n-C16:0) → 2-Acyl-sn-glycero-3-phosphoethanolamine (n-C16:0) + H+ + Hexadecanoate (n-C16:0) in the cytosol. PLIPA1E160 (EC 3.1.1.32), no gene assigned.
- ATP + 8 CoA + 7 FAD + 7 H2O + Hexadecanoate (n-C16:0) + 7 NAD+ → 8 Acetyl-CoA + AMP + 7 FADH2 + 7 H+ + 7 NADH + Diphosphate in the cytosol. Fatty acid oxidation (n-C16:0), encoded by WP_037044751.1 and WP_037045055.1 and WP_037052111.1 and WP_081924651.1.
- H2O + Phosphatidylethanolamine (dioctadecanoyl, n-C18:0) → 2-Acyl-sn-glycero-3-phosphoethanolamine (n-C18:0) + H+ + Octadecanoate (n-C18:0) in the cytosol. PLIPA1E180 (EC 3.1.1.32), no gene assigned.
- ATP + 9 CoA + 8 FAD + 8 H2O + 8 NAD+ + Octadecanoate (n-C18:0) → 9 Acetyl-CoA + AMP + 8 FADH2 + 8 H+ + 8 NADH + Diphosphate in the cytosol. Fatty acid oxidation (octadecanoate), encoded by WP_037044751.1 and WP_037045055.1 and WP_037052111.1 and WP_081924651.1.

Genes: WP_051737331.1, WP_037044751.1, WP_037045055.1, WP_037052111.1, WP_081924651.1, WP_037052398.1

Subsystem: Fatty Acid Metabolism